Carbohydrate-active enzymes of one genome, by CAZy family (locus or protein name [GenBank protein]).
Glycoside Hydrolases (GH) in 51 proteins; GlycosylTransferases (GT) in 63 proteins; Polysaccharide Lyases (PL) in 1 proteins; Carbohydrate Esterases (CE) in 4 proteins; Carbohydrate-Binding Modules (CBM) in 8 proteins

GH1 (1): SAMCFNEI73_Ch3320 (AbG) [APG92582.1]
GH2 (2): SAMCFNEI73_pC2005 (LacZ) [APG95704.1]; SAMCFNEI73_Ch2155 [APG91440.1]
GH3 (2): SAMCFNEI73_pC1461 (fragment) [APG95165.1]; SAMCFNEI73_Ch1658 (NagZ) [APG90959.1]
GH4 (2): SAMCFNEI73_pC1997 (MelA) [APG95696.1]; SAMCFNEI73_pC1991 (MelA) [APG95690.1]
GH8 (1): SAMCFNEI73_pC1078 [APG94790.1]
GH13 (3): SAMCFNEI73_pC1156 (TreY) [APG94866.1]; SAMCFNEI73_Ch2705 (AglA) [APG91981.1]; SAMCFNEI73_Ch0703 (AglA) [APG90028.1]
GH16 (3): SAMCFNEI73_pC0964 [APG94676.1]; SAMCFNEI73_pC1105 (ExsH) [APG94817.1]; SAMCFNEI73_pC1260 (ExoK) [APG94968.1]
GH20 (1): SAMCFNEI73_pC0928 [APG94640.1]
GH23 (6): SAMCFNEI73_Ch2479 [APG91757.1]; SAMCFNEI73_Ch1950 [APG91237.1]; SAMCFNEI73_Ch1129 [APG90445.1]; SAMCFNEI73_Ch2473 [APG91751.1]; SAMCFNEI73_pA0106 [APG93083.1]; SAMCFNEI73_pA0102 [APG93079.1]
GH24 (1): SAMCFNEI73_pC1716 [APG95420.1]
GH25 (3): SAMCFNEI73_Ch2483 [APG91761.1]; SAMCFNEI73_Ch0915 [APG90237.1]; SAMCFNEI73_pC0285 (LysM) [APG94007.1]
GH26 (1): SAMCFNEI73_pC1213 [APG94921.1]
GH28 (1): SAMCFNEI73_pC1194 [APG94903.1]
GH32 (1): SAMCFNEI73_pC0716 [APG94435.1]
GH33 (1): SAMCFNEI73_pC1138 [APG94849.1]
GH42 (1): SAMCFNEI73_pC1943 [APG95642.1]
GH43+CBM91 (1): SAMCFNEI73_Ch2147 (XynB) [APG91432.1]
GH51 (1): SAMCFNEI73_Ch1262 (AbfA) [APG90575.1]
GH94 (1): SAMCFNEI73_Ch2299 (NdvB) [APG91580.1]
GH102 (1): SAMCFNEI73_Ch0009 (MltA) [APG89351.1]
GH103 (4): SAMCFNEI73_Ch0134 (MltB) [APG89470.1]; SAMCFNEI73_Ch2485 [APG91763.1]; SAMCFNEI73_Ch3702 [APG92951.1]; SAMCFNEI73_Ch3240 [APG92503.1]
GH105 (1): SAMCFNEI73_pC1193 [APG94902.1]
GH127 (1): SAMCFNEI73_pC1277 [APG94985.1]
GH144 (2): SAMCFNEI73_Ch2554 [APG91832.1]; SAMCFNEI73_Ch2298 [APG91579.1]
GH148 (1): SAMCFNEI73_pC1326 [APG95032.1]
GH154 (1): SAMCFNEI73_Ch1891 [APG91178.1]
GH176 (1): SAMCFNEI73_pC1180 [APG94889.1]
GHnc (2): SAMCFNEI73_Ch2606 [APG91883.1]; SAMCFNEI73_Ch0682 [APG90007.1]
GT1 (2): SAMCFNEI73_pC0830 [APG94544.1]; SAMCFNEI73_pC0828 [APG94542.1]
GT2 (16): SAMCFNEI73_pB0070 (NodC) [APG93270.1]; SAMCFNEI73_pC1075 (CelA) [APG94787.1]; SAMCFNEI73_pC0226 [APG93948.1]; SAMCFNEI73_pC1255 (ExoU) [APG94963.1]; SAMCFNEI73_pC1264 (ExoO) [APG94972.1]; SAMCFNEI73_pC1565 (ExoU) [APG95269.1]; SAMCFNEI73_pC1262 (ExoA) [APG94970.1]; SAMCFNEI73_Ch1113 (ArnC) [APG90430.1]; SAMCFNEI73_pC0953 [APG94665.1]; SAMCFNEI73_Ch0697 [APG90022.1]; SAMCFNEI73_pC1263 (ExoM) [APG94971.1]; SAMCFNEI73_pC0565 [APG94286.1]; SAMCFNEI73_pC1327 [APG95033.1]; SAMCFNEI73_Ch1955 (LpsC) [APG91242.1]; SAMCFNEI73_pC1201 (BcsA) [APG94910.1]; SAMCFNEI73_pC0954 [APG94666.1]
GT4 (22): SAMCFNEI73_Ch1958 (LpsB) [APG91245.1]; SAMCFNEI73_pC1330 [APG95036.1]; SAMCFNEI73_pC0829 [APG94543.1]; SAMCFNEI73_Ch3082 [APG92347.1]; SAMCFNEI73_pC0504 (WcaL) [APG94225.1]; SAMCFNEI73_pC0789 [APG94505.1]; SAMCFNEI73_pB0408 (TreT) [APG93604.1]; SAMCFNEI73_Ch1957 (LpsE) [APG91244.1]; SAMCFNEI73_pC0221 (fragment) [APG93943.1]; SAMCFNEI73_pC0788 (WbpT) [APG94504.1]; SAMCFNEI73_pC1329 [APG95035.1]; SAMCFNEI73_pC0108 [APG93832.1]; SAMCFNEI73_Ch1342 [APG90651.1]; SAMCFNEI73_pC0976 [APG94688.1]; SAMCFNEI73_pC0980 [APG94692.1]; SAMCFNEI73_pC0004 [APG93729.1]; SAMCFNEI73_pC0231 [APG93953.1]; SAMCFNEI73_pC0800 (LpcC) [APG94516.1]; SAMCFNEI73_pC0505 [APG94226.1]; SAMCFNEI73_pC0816 [APG94531.1]; SAMCFNEI73_pC0228 [APG93950.1]; SAMCFNEI73_Ch1956 (LpsD) [APG91243.1]
GT5 (2): SAMCFNEI73_pC0691 (GlgA) [APG94410.1]; SAMCFNEI73_Ch3271 (GlgA) [APG92533.1]
GT8 (1): SAMCFNEI73_Ch3160 (SqdD) [APG92424.1]
GT19 (1): SAMCFNEI73_Ch1638 (LpxB) [APG90939.1]
GT20 (1): SAMCFNEI73_pC1356 [APG95062.1]
GT21 (1): SAMCFNEI73_pC0014 [APG93739.1]
GT28 (1): SAMCFNEI73_Ch2462 (MurG) [APG91741.1]
GT30 (1): SAMCFNEI73_Ch0846 (WaaA) [APG90168.1]
GT35 (1): SAMCFNEI73_Ch3268 (GlgP) [APG92530.1]
GT41 (1): SAMCFNEI73_Ch0621 [APG89947.1]
GT51 (6): SAMCFNEI73_Ch1449 (MrcA) [APG90755.1]; SAMCFNEI73_Ch0158 (PbpG) [APG89494.1]; SAMCFNEI73_Ch1082 (PbpF) [APG90399.1]; SAMCFNEI73_Ch0575 (PbpG) [APG89903.1]; SAMCFNEI73_pC0893 (PbpC) [APG94605.1]; SAMCFNEI73_Ch3650 (MtgA) [APG92900.1]
GT83 (1): SAMCFNEI73_Ch1112 [APG90429.1]
GT107 (3): SAMCFNEI73_pC1678 (LpsZ) [APG95382.1]; SAMCFNEI73_pC1691 (LpsZ) [APG95395.1]; SAMCFNEI73_pC1325 (LipA) [APG95031.1]
GT119 (1): SAMCFNEI73_Ch2463 (FtsW) [APG91742.1]
GTnc (2): SAMCFNEI73_pC0148 [APG93872.1]; SAMCFNEI73_pC0977 [APG94689.1]
PL1 (1): SAMCFNEI73_pC0803 [APG94519.1]
CE4 (2): SAMCFNEI73_pC0874 (PucL) [APG94586.1]; SAMCFNEI73_pB0069 (NodB) [APG93269.1]
CE9 (1): SAMCFNEI73_Ch0182 (NagA) [APG89518.1]
CE11 (1): SAMCFNEI73_Ch2455 (LpxC) [APG91734.1]
CBM48+GH13 (4): SAMCFNEI73_pC0703 (TreZ) [APG94422.1]; SAMCFNEI73_Ch3273 (GlgX) [APG92535.1]; SAMCFNEI73_Ch3269 (GlgB) [APG92531.1]; SAMCFNEI73_pC0704 (GlgX) [APG94423.1]
CBM50 (2): SAMCFNEI73_Ch3225 [APG92489.1]; SAMCFNEI73_Ch1184 [APG90498.1]
CBM50+CBM50 (1): SAMCFNEI73_Ch1670 [APG90971.1]

Together, these records describe Sinorhizobium americanum CFNEI 73.